# Dilated cardiomyopathy - Desmodus rotundus (common vampire bat)
KEGG pathway dro05414
Organism: Desmodus rotundus (common vampire bat) (Eukaryotes > Animals > Mammals > Chiroptera)
Projected from a reference pathway through KEGG orthologs, so not all of it need apply to this organism.
Class: Human Diseases > Cardiovascular disease

Interactions and regulation (reference wiring, genes placed by orthology):
* LAMA2/LAMA1 binds DAG1.
* DAG1 binds DAG1.
* DAG1 binds DMD and the complex of SGCD + SGCG/SGCZ + SGCB + SGCA/SGCE.
* DMD binds ACTG1/ACTB.
* The complex of ITGA1 group (ITGA1, ITGA2, ITGA2B, ITGA3, ITGA4, ITGA5, ITGA6, ITGA7, ITGA8, ITGA9, ITGA10, ITGA11, ITGAV) + ITGB1 group (ITGB1, ITGB3, ITGB4, ITGB5, ITGB6, ITGB7, ITGB8) binds ACTG1/ACTB.
* SSPN binds the complex of SGCD + SGCG/SGCZ + SGCB + SGCA/SGCE.
* CAV3 binds NOS1.
* NOS1 binds the complex of SNTA1/SNTB2/SNTB1 + DTNA + DMD.
* ADRB1 activates GNAS/112303827 [GNAS].
* GNAS/112303827 [GNAS] activates ADCY1 group (ADCY1, ADCY2, ADCY3, ADCY4, ADCY5, ADCY6, ADCY7, ADCY8, ADCY9).
* ADCY1 group activates 3',5'-Cyclic AMP.
* 3',5'-Cyclic AMP activates PRKACA/PRKACB.
* PRKACA/PRKACB activates CACNA1C group (CACNA1C, CACNA1D, CACNA1F, CACNA1S, CACNB1, CACNB2, CACNB3, CACNB4, CACNA2D1, CACNA2D2, CACNA2D3, CACNA2D4, CACNG1, CACNG2, CACNG3, CACNG4, CACNG5, CACNG6, CACNG7, CACNG8) and RYR2 by phosphorylation.
* PRKACA/PRKACB inhibits PLN by phosphorylation.
* PLN inhibits ATP2A1/ATP2A3/ATP2A2.
* TNNC1 binds TNNI3 and TNNT2.
* TNNT2 binds TNNI3 and TPM1 group (TPM1, TPM2, TPM3, TPM4).
* TNNI3 binds ACTC1.
* ACTC1 binds TPM1 group and MYH7/112301295 [MYH6_7].
* MYH7/112301295 [MYH6_7] binds MYL3 and MYL2/112310708 [MYL2].
* MYBPC3 binds MYH7/112301295 [MYH6_7].

Genes:
* TNF (112302067): tumor necrosis factor isoform X1 [K03156]
* ADRB1 (112300171): beta-1 adrenergic receptor [K04141]
* PRKACA (112301523): cAMP-dependent protein kinase catalytic subunit alpha [K04345; EC 2.7.11.11]
* PRKACB (112309395): cAMP-dependent protein kinase catalytic subunit beta [K04345; EC 2.7.11.11]
* GNAS (112303826): guanine nucleotide-binding protein G(s) subunit alpha isoforms XLas isoform X1 [K04632]
* 112303827: neuroendocrine secretory protein 55-like [K04632]
* CACNA1C (112309331): voltage-dependent L-type calcium channel subunit alpha-1C isoform X1 [K04850]
* CACNA1D (112301160): voltage-dependent L-type calcium channel subunit alpha-1D isoform X1 [K04851]
* CACNA1F (112322357): voltage-dependent L-type calcium channel subunit alpha-1F [K04853]
* CACNA1S (112318756): voltage-dependent L-type calcium channel subunit alpha-1S [K04857]
* CACNA2D1 (112303467): voltage-dependent calcium channel subunit alpha-2/delta-1 [K04858]
* CACNA2D2 (112309612): voltage-dependent calcium channel subunit alpha-2/delta-2 isoform X1 [K04859]
* CACNA2D3 (112301237): voltage-dependent calcium channel subunit alpha-2/delta-3 [K04860]
* CACNA2D4 (112300270): voltage-dependent calcium channel subunit alpha-2/delta-4 [K04861]
* CACNB1 (112316240): voltage-dependent L-type calcium channel subunit beta-1 isoform X1 [K04862]
* CACNB2 (112318863): voltage-dependent L-type calcium channel subunit beta-2 isoform X1 [K04863]
* CACNB3 (112318438): voltage-dependent L-type calcium channel subunit beta-3 isoform X1 [K04864]
* CACNB4 (112312991): voltage-dependent L-type calcium channel subunit beta-4 isoform X1 [K04865]
* CACNG1 (112316564): voltage-dependent calcium channel gamma-1 subunit [K04866]
* CACNG2 (112321939): voltage-dependent calcium channel gamma-2 subunit [K04867]
* CACNG3 (112304840): voltage-dependent calcium channel gamma-3 subunit [K04868]
* CACNG4 (112316539): voltage-dependent calcium channel gamma-4 subunit [K04869]
* CACNG5 (112316445): voltage-dependent calcium channel gamma-5 subunit [K04870]
* CACNG6 (112321291): voltage-dependent calcium channel gamma-6 subunit isoform X1 [K04871]
* CACNG7 (112321284): voltage-dependent calcium channel gamma-7 subunit [K04872]
* CACNG8 (112321273): voltage-dependent calcium channel gamma-8 subunit [K04873]
* RYR2 (112306096): ryanodine receptor 2 [K04962]
* IGF1 (112321846): insulin-like growth factor I isoform X1 [K05459]
* LAMA2 (112297058): laminin subunit alpha-2 [K05637]
* LAMA1 (112322610): laminin subunit alpha-1 [K05637]
* ACTG1 (112298712): actin, cytoplasmic 2 [K05692]
* ACTB (112319437): actin, cytoplasmic 1 [K05692]
* ITGB1 (112317701): integrin beta-1 [K05719]
* SLC8A1 (112297967): sodium/calcium exchanger 1 isoform X1 [K05849]
* SLC8A3 (112311468): sodium/calcium exchanger 3 isoform X1 [K05849]
* SLC8A2 (112312910): sodium/calcium exchanger 2 isoform X1 [K05849]
* PLN (112297038): cardiac phospholamban [K05852]
* ATP2A1 (112304763): sarcoplasmic/endoplasmic reticulum calcium ATPase 1 [K05853; EC 7.2.2.10]
* ATP2A3 (112308396): sarcoplasmic/endoplasmic reticulum calcium ATPase 3 isoform X1 [K05853; EC 7.2.2.10]
* ATP2A2 (112310624): sarcoplasmic/endoplasmic reticulum calcium ATPase 2 [K05853; EC 7.2.2.10]
* TNNC1 (112307128): troponin C, slow skeletal and cardiac muscles [K05865]
* DAG1 (112309526): dystroglycan [K06265]
* ITGA2B (112298771): integrin alpha-IIb [K06476]
* ITGA1 (112315280): integrin alpha-1 [K06480]
* ITGA2 (112315265): integrin alpha-2 [K06481]
* ITGA3 (112316285): integrin alpha-3 [K06482]
* ITGA4 (112305817): integrin alpha-4 [K06483]
* ITGA5 (112318448): integrin alpha-5 [K06484]
* ITGA6 (112305805): integrin alpha-6 isoform X1 [K06485]
* ITGAV (112305765): integrin alpha-V [K06487]
* ITGB3 (112316322): integrin beta-3 [K06493]
* ITGB4 (112298656): integrin beta-4 isoform X1 [K06525]
* ITGA7 (112319154): integrin alpha-7 isoform X1 [K06583]
* ITGA8 (112320534): integrin alpha-8 isoform X1 [K06584]
* ITGA9 (112309728): integrin alpha-9 [K06585]
* ITGA10 (112314615): integrin alpha-10 isoform X1 [K06586]
* ITGA11 (112311545): integrin alpha-11 [K06587]
* ITGB5 (112320641): integrin beta-5 [K06588]
* ITGB6 (112322244): integrin beta-6 isoform X1 [K06589]
* ITGB7 (112318624): integrin beta-7 [K06590]
* ITGB8 (112306853): integrin beta-8 [K06591]
* DES (112307751): desmin [K07610]
* ADCY1 (112306844): adenylate cyclase type 1 [K08041; EC 4.6.1.1]
* ADCY2 (112321008): adenylate cyclase type 2 [K08042; EC 4.6.1.1]
* ADCY3 (112297750): adenylate cyclase type 3 [K08043; EC 4.6.1.1]
* ADCY4 (112300586): adenylate cyclase type 4 [K08044; EC 4.6.1.1]
* ADCY5 (112320488): adenylate cyclase type 5 [K08045; EC 4.6.1.1]
* ADCY6 (112318673): adenylate cyclase type 6 isoform X1 [K08046; EC 4.6.1.1]
* ADCY7 (112296774): adenylate cyclase type 7 [K08047; EC 4.6.1.1]
* ADCY8 (112315487): adenylate cyclase type 8 isoform X1 [K08048; EC 4.6.1.1]
* ADCY9 (112298360): adenylate cyclase type 9 [K08049; EC 4.6.1.1]
* TPM3 (112316450): tropomyosin alpha-3 chain isoform X1 [K09290]
* AGT (112305985): angiotensinogen [K09821]
* MYL2 (112310679): myosin regulatory light chain 2, ventricular/cardiac muscle isoform [K10351]
* 112310708: myosin regulatory light chain 2, ventricular/cardiac muscle isoform-like [K10351]
* DMD (112302011): dystrophin [K10366]
* TPM1 (112311121): tropomyosin alpha-1 chain isoform X1 [K10373]
* TPM2 (112304557): tropomyosin beta chain isoform X1 [K10374]
* TPM4 (112305157): tropomyosin alpha-4 chain isoform X1 [K10375]
* TNNI3 (112313852): troponin I, cardiac muscle [K12044]
* TNNT2 (112318844): troponin T, cardiac muscle [K12045]
* ACTC1 (112311247): actin, alpha cardiac muscle 1 isoform X1 [K12314]
* SGCD (112319475): delta-sarcoglycan [K12563]
* SGCG (112310667): gamma-sarcoglycan [K12564]
* SGCA (112316406): alpha-sarcoglycan [K12565]
* SGCB (112316861): beta-sarcoglycan [K12566]
* TTN (112305716): titin [K12567; EC 2.7.11.1]
* MYBPC3 (112303174): myosin-binding protein C, cardiac-type [K12568]
* EMD (112296318): emerin [K12569]
* LMNA (112317116): lamin [K12641]
* MYL3 (112309882): myosin light chain 3 [K12749]
* CAV3 (112301291): caveolin 3 [K12959]
* NOS1 (112310614): nitric oxide synthase, brain isoform X1 [K13240; EC 1.14.13.39]
* TGFB1 (112320009): transforming growth factor beta-1 [K13375]
* TGFB2 (112318906): transforming growth factor beta-2 isoform X1 [K13376]
* TGFB3 (112311221): transforming growth factor beta-3 [K13377]
* MYH7 (112300691): myosin-7 [K17751]
* 112301295: myosin-6 isoform X1 [K17751]
* SSPN (112318371): sarcospan [K22194]
* SNTA1 (112303936): alpha-1-syntrophin isoform X1 [K24063]
* SNTB2 (112300609): beta-2-syntrophin [K24064]
* SNTB1 (112315350): beta-1-syntrophin [K24064]
* DTNA (112322718): dystrobrevin alpha isoform X1 [K26998]
* SGCE (112319844): epsilon-sarcoglycan isoform X1 [K27061]
* SGCZ (112306776): zeta-sarcoglycan [K27062]
